Organism: Lutibacter oceani. Proteins placed by automatic annotation (unreviewed entries).

Sub-pathway: L-glutamate from L-proline
Step 2 of 2: L-glutamate gamma-semialdehyde dehydrogenase (EC 1.2.1.88). Genes: BX611_0551 (A0A3D9S0A3)
  L-glutamate 5-semialdehyde + NAD(+) + H2O = L-glutamate + NADH + 2 H(+) [RHEA:30235]

Pathway: L-proline degradation into L-glutamate (amino-acid degradation) in Lutibacter oceani.
